Phospholipid biosynthesis in Glaciecola 4H-3-7YE-5 4H-3-7YE-5

Genome GCA_000212335.1 (Gammaproteobacteria); 8 of 8 orthologous groups present.

- PlsB, Glycerol-3-phosphate O-acyltransferase (COG2937; EC 2.3.1.15): Glaag_4207 (AEE25131.1, 811 aa)
  sn-glycerol 3-phosphate + an acyl-CoA = a 1-acyl-sn-glycero-3-phosphate + CoA
- PlsC, 1-acyl-sn-glycerol-3-phosphate acyltransferase (COG0204; EC 2.3.1.51): Glaag_0232 (AEE21201.1, 298 aa), Glaag_0233 (AEE21202.1, 300 aa), Glaag_0270 (AEE21239.1, 210 aa), Glaag_1216 (AEE22177.1, 380 aa), Glaag_3377 (AEE24311.1, 239 aa)
  a 1-acyl-sn-glycero-3-phosphate + an acyl-CoA = a 1,2-diacyl-sn-glycero-3-phosphate + CoA
- CdsA, CDP-diglyceride synthetase (COG0575; EC 2.7.7.41): Glaag_3149 (AEE24083.1, 287 aa)
  a 1,2-diacyl-sn-glycero-3-phosphate + CTP + H(+) = a CDP-1,2-diacyl-sn-glycerol + diphosphate
- Cls, Phosphatidylserine/phosphatidylglycerophosphate/cardiolipin synthase (COG1502; EC 2.7.8.8): Glaag_3733 (AEE24662.1, 720 aa)
  a CDP-1,2-diacyl-sn-glycerol + L-serine = a 1,2-diacyl-sn-glycero-3-phospho-L-serine + CMP + H(+)
- Psd, Phosphatidylserine decarboxylase (COG0688; EC 4.1.1.65): Glaag_0881 (AEE21844.1, 286 aa)
  a 1,2-diacyl-sn-glycero-3-phospho-L-serine + H(+) = a 1,2-diacyl-sn-glycero-3-phosphoethanolamine + CO2
- PgsA, Phosphatidylglycerophosphate synthase (COG0558; EC 2.7.8.5): Glaag_0465 (AEE21428.1, 204 aa), Glaag_2498 (AEE23440.1, 190 aa)
  a CDP-1,2-diacyl-sn-glycerol + sn-glycerol 3-phosphate = a 1,2-diacyl-sn-glycero-3-phospho-(1'-sn-glycero-3'-phosphate) + CMP + H(+)
- PgpA, Phosphatidylglycerophosphatase A (COG1267; EC 3.1.3.27): Glaag_3083 (AEE24017.1, 162 aa)
  a 1,2-diacyl-sn-glycero-3-phospho-(1'-sn-glycero-3'-phosphate) + H2O = a 1,2-diacyl-sn-glycero-3-phospho-(1'-sn-glycerol) + phosphate
- PgpB, Membrane-associated phospholipid phosphatase (COG0671; EC 3.1.3.27): Glaag_0215 (AEE21184.1, 169 aa), Glaag_4538 (AEE25446.1, 284 aa)
  a 1,2-diacyl-sn-glycero-3-phospho-(1'-sn-glycero-3'-phosphate) + H2O = a 1,2-diacyl-sn-glycero-3-phospho-(1'-sn-glycerol) + phosphate
